PTPRF
Organism: Homo sapiens
Evidence: text mining, prediction, high-throughput screens or automatic expansion of pathway diagrams; not curated as such by hand
Identifier: P10586
Protein name: Receptor-type tyrosine-protein phosphatase F

Text-mined or predicted regulation:
1. Transcription factors without a cited paper, each regulates transcription of PTPRF: ATF3, BHLHE40, BMAL1, CLOCK, CUX1, ESR2, GRHL2, HNF4G, HSF1, KDM5B, KLF4, MAX, MAZ, MNT, MXI1, NR1H2, NR2F1, NR2F2, PBX2, PPARG, PRDM14, SNAI2, SOX9, TCF4, TFAP4, THAP1, TP63, USF1, USF2, VDR, ZBTB7A, ZEB1, ZNF143, ZNF197, ZNF644, ZNF740, ZNF750 [ReMap, DoRothEA confidence D]; CEBPA [ARACNe-GTEx, PAZAR, DoRothEA confidence D]; CTCF, EGR1, ESR1, FOS, FOXA1, STAT1 [PAZAR, DoRothEA confidence D]; E2F6, ZKSCAN1 [HOCOMOCO, ReMap, DoRothEA confidence C]; GATA3 [JASPAR, PAZAR, DoRothEA confidence C]; HNF4A, TFAP2C, ZNF263 [PAZAR, ReMap, DoRothEA confidence B]; NR2F6, RXRA, SREBF2 [ARACNe-GTEx, ReMap, DoRothEA confidence C]; TAL1 [ENCODE-proximal]